Biotin biosynthesis in Dichelobacter nodosus VCS1703A

Genome GCF_000015345.1 (Gammaproteobacteria); 2 of 8 orthologous groups present.

- UbiE, Ubiquinone/menaquinone biosynthesis C-methylase UbiE/MenG (COG2226): DNO_RS02125 (WP_187145771.1, 254 aa), DNO_RS02330 (WP_012030817.1, 237 aa)
- BirA2, Biotin-protein ligase (COG0340; EC 6.3.4.15): DNO_RS06765 (WP_012030875.1, 248 aa)
  biotin + L-lysyl-[protein] + ATP = N(6)-biotinyl-L-lysyl-[protein] + AMP + diphosphate + H(+)
Not found in this genome: CypX (COG2124), BioW (COG1424), BioF (COG0156), BioA (COG0161), BioD (COG0132), BioB (COG0502)
